# Solute transport > carrier-mediated transport > fatty acid transporter (FAX)

Organism: Physcomitrium patens
Source: MapMan bin assignment (MapMan store resource 542)

Genes assigned to this bin (3):
- pp3c23_11420v3.1
- pp3c25_1060v3.1
- pp3c23_5560v3.1

Identifier: 24.2.21
Parent bin: Solute transport > carrier-mediated transport
